Organism: Triticum timopheevii subsp. timopheevii

Inferred computationally, by protein orthology, from the curated rice pathway; names of forms and residue numbers follow that pathway's proteins.

Steps, following the curated links (steps without a link are placed after those that make their inputs):

Step 1: genistein+dimethylallyl-PP->lupiwighteone+diphosphate
Equation: genistein + DMAPP -> lupiwighteone + PPi
Compartment: cytosol
Where:
  DMAPP = prenyl diphosphate
Leads to: step 2, step 3

Step 2: genistein+dimethylallyl-PP->isowighteone+diphosphate
Equation: genistein + DMAPP -> isowighteone + PPi
Compartment: cytosol
Leads to: step 3

Step 3: genistein+dimethylallyl-PP->wighteone+diphosphate
Equation: genistein + DMAPP -> wighteone + PPi
Compartment: cytosol

Step 4: 2'-hydroxygenistein+dimethylallyl-PP->luteone+diphosphate
Equation: 2'-hydroxygenistein + DMAPP -> luteone + PPi
Compartment: cytosol

Step 5: 2'-hydroxygenistein+dimethylallyl-PP->phaseoluteone+diphosphate
Equation: 2'-hydroxygenistein + DMAPP -> phaseoluteone + PPi
Compartment: cytosol

Name of the pathway: Wighteone and luteone biosynthesis
Plant Reactome R-TTI-1119472; GO: flavonoid phytoalexin biosynthetic process (GO:0009716)

Parent pathway: Secondary metabolism